Pathway: Protein export - Mytilus californianus (California mussel)
KEGG pathway mcaf03060
Organism: Mytilus californianus (California mussel) (Eukaryotes > Animals > other Protostomes > Mollusks)
The steps and any description are KEGG's general ones. This genome's genes are matched to them by orthology.
Class: Genetic Information Processing > Folding, sorting and degradation

The protein export is the active transport of proteins from the cytoplasm to the exterior of the cell, or to the periplasmic compartment in Gram-negative bacteria. The sec dependent pathway is the general protein export system that transports newly synthesized proteins into or across the cell membrane. The translocation channel is formed from a conserved trimeric membrane protein complex, called the Sec61/SecY complex. The twin-arginine translocation (Tat) pathway is another protein transport system that transports folded proteins in bacteria, archaea, and chloroplasts. Many Tat systems comprise three functionally different membrane proteins, TatA, TatB, and TatC, but TatA and TatE seem to have overlapping functions, with TatA having by far the more important role.

Genes:
127739293: signal recognition particle 54 kDa protein [K03106; EC 3.6.5.4]
127710514: protein transport protein Sec61 subunit alpha [K10956]
127717670: protein transport protein Sec61 subunit beta-like [K09481]
127720386: translocation protein SEC62-like [K12275]
127725576: translocation protein SEC63 homolog isoform X1 [K09540]
127714234: endoplasmic reticulum chaperone BiP-like [K09490; EC 5.6.1.10]
127716335: endoplasmic reticulum chaperone BiP-like isoform X1 [K09490; EC 5.6.1.10]
127730768: endoplasmic reticulum chaperone BiP-like [K09490; EC 5.6.1.10]
127738835: signal recognition particle 9 kDa protein-like [K03109]
127737424: signal recognition particle 14 kDa protein-like [K03104]
127734149: signal recognition particle subunit SRP72-like [K03108]
127708673: signal recognition particle subunit SRP68-like [K03107]
127721453: signal recognition particle 19 kDa protein-like [K03105]
127700701: signal recognition particle receptor subunit alpha-like [K13431]
127719702: signal recognition particle receptor subunit beta-like [K12272]
127727779: ATPase ASNA1 homolog isoform X1 [K01551; EC 7.3.2.7, 7.3.-.-]
127708101: Golgi to ER traffic protein 4 homolog [K23387]
127730077: large proline-rich protein BAG6-like isoform X1 [K23390]
127708663: small glutamine-rich tetratricopeptide repeat-containing protein alpha-like [K16365]
127701765: transmembrane protein 208-like [K27164]
127719330: signal peptidase complex subunit 1-like [K12946; EC 3.4.-.-]
127737813: signal peptidase complex subunit 2-like isoform X1 [K12947; EC 3.4.-.-]
127714409: signal peptidase complex subunit 3-like [K12948; EC 3.4.-.-]
127721784: signal peptidase complex catalytic subunit SEC11A isoform X1 [K13280; EC 3.4.21.89]
127705201: mitochondrial inner membrane protease subunit 1-like [K09647; EC 3.4.21.-]
127720636: mitochondrial inner membrane protease subunit 2-like [K09648; EC 3.4.21.-]
